# Enzyme classification > EC_6 ligases > EC_6.5 ligase forming phosphoric ester bond

Organism: Cenchrus purpureus
Source: MapMan bin assignment (PLAZA 5.0)

Genes assigned to this bin (1):
- GWHGAORA018425

Identifier: 50.6.5
Parent bin: Enzyme classification > EC_6 ligases
